A KEGG organism pathway
Organism: Yoonia algicola (Prokaryotes > Bacteria > Alphaproteobacteria > Yoonia)
Projected from a reference pathway through KEGG orthologs, so not all of it need apply to this organism.
Only part of this genome's gene assignments is listed here.

## Reactions
(2S,4S)-4-Hydroxy-2,3,4,5-tetrahydrodipicolinate => 2,3,4,5-Tetrahydrodipicolinate. 2,3,4,5-Tetrahydrodipicolinate + NAD+ + H2O <=> (2S,4S)-4-Hydroxy-2,3,4,5-tetrahydrodipicolinate + NADH + H+ (R04198, EC 1.17.1.8). Catalysed by 4-hydroxy-tetrahydrodipicolinate reductase: dapB (AABB28_15465).
(2S,4S)-4-Hydroxy-2,3,4,5-tetrahydrodipicolinate => 2,3,4,5-Tetrahydrodipicolinate. 2,3,4,5-Tetrahydrodipicolinate + NADP+ + H2O <=> (2S,4S)-4-Hydroxy-2,3,4,5-tetrahydrodipicolinate + NADPH + H+ (R04199, EC 1.17.1.8). Catalysed by 4-hydroxy-tetrahydrodipicolinate reductase: dapB.

Name of this pathway: Monobactam biosynthesis - Yoonia algicola
KEGG pathway yag00261
Class: Metabolism > Biosynthesis of other secondary metabolites
